A KEGG organism pathway
Organism: Lactobacillus jensenii (Prokaryotes > Bacteria > Bacilli > Lactobacillus)
Genes are placed on KEGG's reference pathway by orthology. The organism may not use every step.

Reactions:
* UDP-N-acetyl-alpha-D-glucosamine <=> UDP-N-acetyl-D-mannosamine (R00420, EC 5.1.3.14). Catalysed by UDP-N-acetylglucosamine 2-epimerase (non-hydrolysing): BUE77_02900.
* D-Glucose 1-phosphate <=> UDP-glucose. UTP + D-Glucose 1-phosphate <=> Diphosphate + UDP-glucose (R00289, EC 2.7.7.9). Catalysed by UTP--glucose-1-phosphate uridylyltransferase: BUE77_02935.
* N-Acetyl-alpha-D-glucosamine 1-phosphate => UDP-N-acetyl-alpha-D-glucosamine. UTP + N-Acetyl-alpha-D-glucosamine 1-phosphate <=> Diphosphate + UDP-N-acetyl-alpha-D-glucosamine (R00416, EC 2.7.7.23). Catalysed by bifunctional UDP-N-acetylglucosamine pyrophosphorylase / glucosamine-1-phosphate N-acetyltransferase: BUE77_01505.

Other genes on the map:
* BUE77_03005: UDP-glucose 4-epimerase GalE [K01784; EC 5.1.3.2]
* BUE77_01030: UDP-glucose 4-epimerase GalE [K01784; EC 5.1.3.2]
* BUE77_05435: UDP-galactopyranose mutase [K01854; EC 5.4.99.9]
* BUE77_06195: mannose-6-phosphate isomerase, class I [K01809; EC 5.3.1.8]

Name of this pathway: O-Antigen nucleotide sugar biosynthesis - Lactobacillus jensenii
KEGG pathway lje00541
Class: Metabolism > Glycan biosynthesis and metabolism
